Cadm1
Organism: Mus musculus (translated from human by orthology)
Identifier: Q8R5M8
Protein name: Cell adhesion molecule 1

Regulation collected from pathway and interaction resources:
Cadm1 (Cell adhesion molecule 1) acts on Cadm1 [Baccin2019, CellChatDB, CellPhoneDB, DIP, HPRD, ICELLNET, connectomeDB2020; PMID 17823505, 24503895, 23871486, 12050160, 12202822, 12826663, 17250899, 22703826, 25268382]
Cadm3 (Cell adhesion molecule 3) acts on Cadm1 [Baccin2019, CellChatDB, CellPhoneDB, connectomeDB2020; PMID 17823505, 33397712, 15741237]
Crtam (Cytotoxic and regulatory T-cell molecule) acts on Cadm1 [Baccin2019, CellChatDB, CellPhoneDB, DIP, HINT, IntAct, Wojtowicz2020, connectomeDB2020; PMID 16091383, 26694968, 23871486]
Nectin3 (Nectin-3) acts on Cadm1 [Baccin2019, CellPhoneDB, connectomeDB2020; PMID 17823505, 22703826]
Adam10 (Disintegrin and metalloproteinase domain-containing protein 10) acts on Cadm1 [CellTalkDB; PMID 22172944]
Cadm2 (Cell adhesion molecule 2) acts on Cadm1 [Cellinker, Wojtowicz2020; PMID 32822567]
Mitf (Microphthalmia-associated transcription factor) induces transcription of Cadm1 [GEREDB, PAZAR, TFactS, DoRothEA confidence D; PMID 12456501, 1999537]
E2f4 (Transcription factor E2F4) regulates transcription of Cadm1 [HTRIdb; PMID 17531812]
Foxa2 (Hepatocyte nuclear factor 3-beta) induces transcription of Cadm1 [Pavlidis2021, ReMap, DoRothEA confidence D; PMID 26093302]
Foxp3 (Forkhead box protein P3) regulates transcription of Cadm1 [HTRIdb; PMID 20554955]
Sp1 induces transcription of Cadm1 [ExTRI, SIGNOR; PMID 18794147]
Sp3 (Transcription factor Sp3) induces transcription of Cadm1 [ExTRI, SIGNOR; PMID 18794147]
Binding partners, no direction known: Atf7ip [HPRD, SPIKE; PMID 15231748]; Epb41l3 [HINT, HPRD, SPIKE; PMID 12234973, 21131357, 24366813, 16713569]